UDP-alpha-D-glucuronate biosynthesis in Qipengyuania pelagi

Class: Nucleotide-sugar biosynthesis. Proteins placed by automatic annotation (unreviewed entries).

Sub-pathway: UDP-alpha-D-glucuronate from UDP-alpha-D-glucose
Step 1 of 1: UDP-glucose 6-dehydrogenase (EC 1.1.1.22). Genes: GRI47_08735 (A0A844YA06)
  UDP-alpha-D-glucose + 2 NAD(+) + H2O = UDP-alpha-D-glucuronate + 2 NADH + 3 H(+) [RHEA:23596]
